Glycosylphosphatidylinositol-anchor biosynthesis in Vibrio hangzhouensis

Class: Glycolipid biosynthesis. Proteins placed by automatic annotation (unreviewed entries).

Other members. Genes: SAMN04488244_12411 (A0A1H6BP69)
